Pathway: Folate biosynthesis - Trichosurus vulpecula (common brushtail)
KEGG pathway tvp00790
Organism: Trichosurus vulpecula (common brushtail) (Eukaryotes > Animals > Mammals > other Metatheria)
Projected from a reference pathway through KEGG orthologs, so not all of it need apply to this organism.
Class: Metabolism > Metabolism of cofactors and vitamins

## Tetrahydrobiopterin biosynthesis, GTP => BH4 (module M00842, complete in this genome)
1. GTP => Formamidopyrimidine nucleoside triphosphate. GTP + H2O <=> Formamidopyrimidine nucleoside triphosphate (R00428, EC 3.5.4.16). Catalysed by GTP cyclohydrolase IA: GCH1 (118841102).
2. Formamidopyrimidine nucleoside triphosphate => 2,5-Diaminopyrimidine nucleoside triphosphate. Formamidopyrimidine nucleoside triphosphate + H2O <=> 2,5-Diaminopyrimidine nucleoside triphosphate + Formate (R05046, EC 3.5.4.16). Catalysed by GTP cyclohydrolase IA: GCH1.
3. 2,5-Diaminopyrimidine nucleoside triphosphate <=> 2,5-Diamino-6-(5'-triphosphoryl-3',4'-trihydroxy-2'-oxopentyl)-amino-4-oxopyrimidine (R05048, EC 3.5.4.16). Catalysed by GTP cyclohydrolase IA: GCH1.
4. 2,5-Diamino-6-(5'-triphosphoryl-3',4'-trihydroxy-2'-oxopentyl)-amino-4-oxopyrimidine => 7,8-Dihydroneopterin 3'-triphosphate. 7,8-Dihydroneopterin 3'-triphosphate + H2O <=> 2,5-Diamino-6-(5'-triphosphoryl-3',4'-trihydroxy-2'-oxopentyl)-amino-4-oxopyrimidine (R04639, EC 3.5.4.16). Catalysed by GTP cyclohydrolase IA: GCH1.
5. 7,8-Dihydroneopterin 3'-triphosphate => 6-Pyruvoyltetrahydropterin. 7,8-Dihydroneopterin 3'-triphosphate <=> 6-Pyruvoyltetrahydropterin + Triphosphate (R04286, EC 4.2.3.12). Catalysed by 6-pyruvoyltetrahydropterin/6-carboxytetrahydropterin synthase: PTS (118837726).
6. 6-Pyruvoyltetrahydropterin => Tetrahydrobiopterin. Reaction R08208. No gene is listed for this step.

## Molybdenum cofactor biosynthesis, GTP => molybdenum cofactor (module M00880, complete in this genome)
1. GTP => (8S)-3',8-Cyclo-7,8-dihydroguanosine 5'-triphosphate. GTP + S-Adenosyl-L-methionine + Reduced acceptor <=> (8S)-3',8-Cyclo-7,8-dihydroguanosine 5'-triphosphate + 5'-Deoxyadenosine + L-Methionine + Acceptor (R09394, EC 4.1.99.22). Catalysed by GTP 3',8-cyclase / cyclic pyranopterin monophosphate synthase: MOCS1 (118856684).
2. (8S)-3',8-Cyclo-7,8-dihydroguanosine 5'-triphosphate => Precursor Z. (8S)-3',8-Cyclo-7,8-dihydroguanosine 5'-triphosphate + H2O <=> Precursor Z + Diphosphate (R11372, EC 4.6.1.17). Catalysed by GTP 3',8-cyclase / cyclic pyranopterin monophosphate synthase: MOCS1.
3. Precursor Z => Molybdopterin. Precursor Z + 2 Thiocarboxy-[sulfur-carrier protein] <=> Molybdopterin + 2 Sulfur-carrier protein (R09395, EC 2.8.1.12). Catalysed by molybdopterin synthase catalytic subunit: MOCS2 (118834485).
4. Molybdopterin => Adenylated molybdopterin. ATP + Molybdopterin <=> Diphosphate + Adenylated molybdopterin (R09726, EC 2.7.7.75). Catalysed by gephyrin: GPHN (118859077).
5. Adenylated molybdopterin => Molybdoenzyme molybdenum cofactor. Adenylated molybdopterin + Molybdate <=> Molybdoenzyme molybdenum cofactor + AMP + H2O (R09735, EC 2.10.1.1). Catalysed by gephyrin: GPHN.

## Tetrahydrofolate biosynthesis, GTP => THF (module M00126, partly present)
1. GTP => Formamidopyrimidine nucleoside triphosphate. Reaction R00428 (GCH1), as in step 1 of module M00842.
2. Formamidopyrimidine nucleoside triphosphate => 2,5-Diaminopyrimidine nucleoside triphosphate. Reaction R05046 (GCH1), as in step 2 of module M00842.
3. 2,5-Diaminopyrimidine nucleoside triphosphate => 2,5-Diamino-6-(5'-triphosphoryl-3',4'-trihydroxy-2'-oxopentyl)-amino-4-oxopyrimidine. Reaction R05048 (GCH1), as in step 3 of module M00842.
4. 2,5-Diamino-6-(5'-triphosphoryl-3',4'-trihydroxy-2'-oxopentyl)-amino-4-oxopyrimidine => 7,8-Dihydroneopterin 3'-triphosphate. Reaction R04639 (GCH1), as in step 4 of module M00842.
5. 7,8-Dihydroneopterin 3'-triphosphate => Dihydroneopterin phosphate. Reaction R04638. No gene is listed for this step.
6. Dihydroneopterin phosphate => 7,8-Dihydroneopterin. Reaction R04621. No gene is listed for this step.
Alternative to steps 5-6: 7,8-Dihydroneopterin 3'-triphosphate => 7,8-Dihydroneopterin. 7,8-Dihydroneopterin 3'-triphosphate + 3 H2O <=> 7,8-Dihydroneopterin + 3 Orthophosphate (R04620, EC 3.1.3.1). Catalysed by alkaline phosphatase: 118857106.
7. 7,8-Dihydroneopterin => 6-(Hydroxymethyl)-7,8-dihydropterin. Reaction R03504. No gene is listed for this step.
8. 6-(Hydroxymethyl)-7,8-dihydropterin => 6-Hydroxymethyl-7,8-dihydropterin diphosphate. Reaction R03503. No gene is listed for this step.
9. From the product of step 7: 6-(Hydroxymethyl)-7,8-dihydropterin => Dihydropteroate. Reaction R03066. No gene is listed for this step.
10. From the product of step 8: 6-Hydroxymethyl-7,8-dihydropterin diphosphate => Dihydropteroate. Reaction R03067. No gene is listed for this step.
11. Dihydropteroate => Dihydrofolate. ATP + Dihydropteroate + L-Glutamate <=> ADP + Orthophosphate + Dihydrofolate (R02237, EC 6.3.2.17). Catalysed by folylpolyglutamate synthase: FPGS (118844759).
12. Dihydrofolate <=> Tetrahydrofolate. Tetrahydrofolate + NAD+ <=> Dihydrofolate + NADH + H+ (R00936, EC 1.5.1.3). Catalysed by dihydrofolate reductase: DHFR (118854262). Alternatively: Tetrahydrofolate + NADP+ <=> Dihydrofolate + NADPH + H+ (R00939, EC 1.5.1.3). Catalysed by dihydrofolate reductase: DHFR.

## Further reactions
7,8-Dihydroneopterin 3'-triphosphate => 6-Carboxy-5,6,7,8-tetrahydropterin. 7,8-Dihydroneopterin 3'-triphosphate + H2O <=> 6-Carboxy-5,6,7,8-tetrahydropterin + Acetaldehyde + Triphosphate (R09959, EC 4.1.2.50). Catalysed by 6-pyruvoyltetrahydropterin/6-carboxytetrahydropterin synthase: PTS.
Dihydrofolate <=> Folate. Dihydrofolate + NAD+ <=> Folate + NADH + H+ (R02235, EC 1.5.1.3). Catalysed by dihydrofolate reductase: DHFR.
Folate => Tetrahydrofolate. Tetrahydrofolate + 2 NAD+ <=> Folate + 2 NADH + 2 H+ (R00937, EC 1.5.1.3). Catalysed by dihydrofolate reductase: DHFR.
Tetrahydrofolate <=> THF-L-glutamate. ATP + Tetrahydrofolate + L-Glutamate <=> ADP + Orthophosphate + THF-L-glutamate (R00942, EC 6.3.2.17). Catalysed by folylpolyglutamate synthase: FPGS.
Folate => Tetrahydrofolate. Tetrahydrofolate + 2 NADP+ <=> Folate + 2 NADPH + 2 H+ (R00940, EC 1.5.1.3). Catalysed by dihydrofolate reductase: DHFR.
Dihydrofolate <=> Folate. Dihydrofolate + NADP+ <=> Folate + NADPH + H+ (R02236, EC 1.5.1.3). Catalysed by dihydrofolate reductase: DHFR.
Tetrahydrobiopterin => 4a-Hydroxytetrahydrobiopterin. L-Phenylalanine + Tetrahydrobiopterin + Oxygen <=> L-Tyrosine + 4a-Hydroxytetrahydrobiopterin (R07211, EC 1.14.16.1). Catalysed by phenylalanine-4-hydroxylase: PAH (118851781).
4a-Hydroxytetrahydrobiopterin => Dihydrobiopterin. 4a-Hydroxytetrahydrobiopterin <=> Dihydrobiopterin + H2O (R04734, EC 4.2.1.96). Catalysed by 4a-hydroxytetrahydrobiopterin dehydratase: PCBD1 (118830095), PCBD2 (118844999).
Dihydrobiopterin <=> Tetrahydrobiopterin. Dihydrobiopterin + NADH + H+ <=> Tetrahydrobiopterin + NAD+ (R01793, EC 1.5.1.34). Catalysed by dihydropteridine reductase: QDPR (118853947).
Tetrahydrobiopterin => 4a-Hydroxytetrahydrobiopterin. L-Tryptophan + Tetrahydrobiopterin + Oxygen <=> 5-Hydroxy-L-tryptophan + 4a-Hydroxytetrahydrobiopterin (R07213, EC 1.14.16.4). Catalysed by tryptophan 5-monooxygenase: TPH2 (118851764), TPH1 (118854195).
Dihydrobiopterin <=> Tetrahydrobiopterin. Dihydrobiopterin + NADPH + H+ <=> Tetrahydrobiopterin + NADP+ (R01794, EC 1.5.1.34). Catalysed by dihydropteridine reductase: QDPR.
7,8-Dihydrobiopterin => Tetrahydrobiopterin. Tetrahydrobiopterin + NADP+ <=> 7,8-Dihydrobiopterin + NADPH + H+ (R11765, EC 1.5.1.3). Catalysed by dihydrofolate reductase: DHFR.
Molybdoenzyme molybdenum cofactor => Thio-molybdenum cofactor. Molybdoenzyme molybdenum cofactor + L-Cysteine + Reduced acceptor + H+ <=> Thio-molybdenum cofactor + L-Alanine + H2O + Acceptor (R11583, EC 2.8.1.9). Catalysed by molybdenum cofactor sulfurtransferase: MOCOS (118856391).
THF-polyglutamate <=> THF-polyglutamate. ATP + THF-polyglutamate(n) + L-Glutamate <=> ADP + Orthophosphate + THF-polyglutamate(n+1) (R04241, EC 6.3.2.17). Catalysed by folylpolyglutamate synthase: FPGS.
THF-polyglutamate => Tetrahydrofolate. THF-polyglutamate + (n-1) H2O <=> Tetrahydrofolate + (n-1) L-Glutamate (R04242, EC 3.4.19.9). Catalysed by gamma-glutamyl hydrolase: GGH (118857226).

## Modules complete in this genome
Tetrahydrobiopterin biosynthesis, GTP => BH4 (M00842)
Molybdenum cofactor biosynthesis, GTP => molybdenum cofactor (M00880)
